Pathway: Amino sugar and nucleotide sugar metabolism - Sphingobacterium sp. DR205
KEGG pathway spdr00520
Organism: Sphingobacterium sp. DR205 (Prokaryotes > Bacteria > Bacteroidota > Sphingobacterium)
The steps and any description are KEGG's general ones. This genome's genes are matched to them by orthology.
Class: Metabolism > Glycan biosynthesis and metabolism

## UDP-Gal biosynthesis, Gal => UDP-Gal (module M00554, complete in this genome)
1) alpha-D-Galactose => alpha-D-Galactose 1-phosphate. ATP + alpha-D-Galactose <=> ADP + alpha-D-Galactose 1-phosphate (R01092, EC 2.7.1.6). Catalysed by galactokinase: galK (G6053_28940).
2) alpha-D-Galactose 1-phosphate <=> UDP-alpha-D-galactose. UDP-glucose + alpha-D-Galactose 1-phosphate <=> D-Glucose 1-phosphate + UDP-alpha-D-galactose (R00955, EC 2.7.7.12). Catalysed by UDPglucose--hexose-1-phosphate uridylyltransferase: G6053_28945.

## UDP-GlcA/GalA biosynthesis, UDP-Glc => UDP-GlcA => UDP-GalA (module M00999, complete in this genome)
1) UDP-glucose => UDP-glucuronate. UDP-glucose + H2O + 2 NAD+ <=> UDP-glucuronate + 2 NADH + 2 H+ (R00286, EC 1.1.1.22). Catalysed by UDPglucose 6-dehydrogenase: G6053_28860.
2) UDP-glucuronate <=> UDP-D-galacturonate (R01385, EC 5.1.3.6). Catalysed by UDP-glucuronate 4-epimerase: G6053_07835.

## GDP-Man biosynthesis, Fru-6P => GDP-Man (module M01000, complete in this genome)
1) D-Fructose 6-phosphate <=> D-Mannose 6-phosphate. D-Mannose 6-phosphate <=> D-Fructose 6-phosphate (R00772, EC 5.3.1.8). Catalysed by mannose-6-phosphate isomerase: G6053_26370.
2) D-Mannose 6-phosphate <=> D-Mannose 1-phosphate (R01818, EC 5.4.2.8). Catalysed by phosphomannomutase: glmM (G6053_06200).
3) D-Mannose 1-phosphate <=> GDP-mannose. GTP + D-Mannose 1-phosphate <=> Diphosphate + GDP-mannose (R00885, EC 2.7.7.13). Catalysed by mannose-1-phosphate guanylyltransferase: G6053_00930.

## UDP-MurNAc biosynthesis, Fru-6P => UDP-MurNAc (module M00995, partly present)
1) D-Fructose 6-phosphate => D-Glucosamine 6-phosphate. L-Glutamine + D-Fructose 6-phosphate <=> L-Glutamate + D-Glucosamine 6-phosphate (R00768, EC 2.6.1.16). Catalysed by glutamine---fructose-6-phosphate transaminase (isomerizing): glmS (G6053_11860).
2) D-Glucosamine 6-phosphate <=> alpha-D-Glucosamine 1-phosphate. Reaction R02060. No gene is listed for this step.
3) alpha-D-Glucosamine 1-phosphate => N-Acetyl-alpha-D-glucosamine 1-phosphate. Reaction R05332. No gene is listed for this step.
4) N-Acetyl-alpha-D-glucosamine 1-phosphate => UDP-N-acetyl-alpha-D-glucosamine. Reaction R00416. No gene is listed for this step.
5) UDP-N-acetyl-alpha-D-glucosamine => UDP-N-acetyl-3-(1-carboxyvinyl)-D-glucosamine. Phosphoenolpyruvate + UDP-N-acetyl-alpha-D-glucosamine <=> UDP-N-acetyl-3-(1-carboxyvinyl)-D-glucosamine + Orthophosphate (R00660, EC 2.5.1.7). Catalysed by UDP-N-acetylglucosamine 1-carboxyvinyltransferase: murA (G6053_05790).
6) UDP-N-acetyl-3-(1-carboxyvinyl)-D-glucosamine => UDP-N-acetylmuramate. UDP-N-acetylmuramate + NAD+ <=> UDP-N-acetyl-3-(1-carboxyvinyl)-D-glucosamine + NADH + H+ (R03191, EC 1.3.1.98). Catalysed by UDP-N-acetylmuramate dehydrogenase: murB (G6053_21020). Alternatively: UDP-N-acetylmuramate + NADP+ <=> UDP-N-acetyl-3-(1-carboxyvinyl)-D-glucosamine + NADPH + H+ (R03192, EC 1.3.1.98). Catalysed by UDP-N-acetylmuramate dehydrogenase: murB.

## UDP-Glc biosynthesis, Glc => UDP-Glc (module M00549, partly present)
1) alpha-D-Glucose => alpha-D-Glucose 6-phosphate. ATP + alpha-D-Glucose <=> ADP + alpha-D-Glucose 6-phosphate (R01786, EC 2.7.1.2). Catalysed by glucokinase: G6053_06890.
2) alpha-D-Glucose 6-phosphate <=> D-Glucose 1-phosphate. D-Glucose 1-phosphate <=> alpha-D-Glucose 6-phosphate (R00959, EC 5.4.2.2). Catalysed by phosphoglucomutase: G6053_00305.
3) D-Glucose 1-phosphate <=> UDP-glucose. Reaction R00289. No gene is listed for this step.

## Further reactions
- 1,6-Anhydro-N-acetyl-beta-muramate => N-Acetylmuramic acid 6-phosphate. ATP + 1,6-Anhydro-N-acetyl-beta-muramate + H2O <=> ADP + N-Acetylmuramic acid 6-phosphate (R12755, EC 2.7.1.170). Catalysed by anhydro-N-acetylmuramic acid kinase: G6053_30435.
- UDP-glucose <=> UDP-alpha-D-galactose (R00291, EC 5.1.3.2). Catalysed by UDP-glucose 4-epimerase: galE (G6053_02185).
- D-Glucosamine 6-phosphate => D-Fructose 6-phosphate. D-Glucosamine 6-phosphate + H2O <=> D-Fructose 6-phosphate + Ammonia (R00765, EC 3.5.99.6). Catalysed by glucosamine-6-phosphate deaminase: nagB (G6053_00525), G6053_08545.
- Chitin => N-Acetyl-D-glucosamine. Chitin + H2O <=> N-Acetyl-D-glucosamine + Chitin (R01206, EC 3.2.1.14). Catalysed by chitinase: G6053_25375.
- N-Acetyl-D-glucosamine 6-phosphate => D-Glucosamine 6-phosphate. N-Acetyl-D-glucosamine 6-phosphate + H2O <=> D-Glucosamine 6-phosphate + Acetate (R02059, EC 3.5.1.25). Catalysed by N-acetylglucosamine-6-phosphate deacetylase: nagA (G6053_08555), nagA (G6053_28665).
- Chitin => Chitobiose. Chitin + H2O <=> Chitobiose + Chitin (R02334, EC 3.2.1.14). Catalysed by chitinase: G6053_25375.
- Chitobiose => N-Acetyl-D-glucosamine. Chitobiose + H2O <=> 2 N-Acetyl-D-glucosamine (R00022, EC 3.2.1.52). Catalysed by beta-N-acetylhexosaminidase: G6053_28810; hexosaminidase: G6053_00535, G6053_01790, G6053_01815, G6053_03325, G6053_03640, G6053_06810.
- N-Acetylmuramic acid 6-phosphate <=> N-Acetyl-D-glucosamine 6-phosphate. (R)-Lactate + N-Acetyl-D-glucosamine 6-phosphate <=> N-Acetylmuramic acid 6-phosphate + H2O (R08555, EC 4.2.1.126). Catalysed by N-acetylmuramic acid 6-phosphate etherase: murQ (G6053_28605).
- alpha-D-Glucose 6-phosphate <=> beta-D-Fructose 6-phosphate (R02740, EC 5.3.1.9). Catalysed by glucose-6-phosphate isomerase: pgi (G6053_00730).
- alpha-D-Glucose 6-phosphate <=> D-Fructose 6-phosphate (R13199, EC 5.3.1.9). Catalysed by glucose-6-phosphate isomerase: pgi.
- D-Glucose 1-phosphate <=> ADP-glucose. ATP + D-Glucose 1-phosphate <=> Diphosphate + ADP-glucose (R00948, EC 2.7.7.27). Catalysed by glucose-1-phosphate adenylyltransferase: G6053_19700.
- D-Glucose 1-phosphate => dTDP-glucose. dTTP + D-Glucose 1-phosphate <=> Diphosphate + dTDP-glucose (R02328, EC 2.7.7.24). Catalysed by glucose-1-phosphate thymidylyltransferase: rfbA (G6053_01600).
- 1,4-beta-D-Xylan => D-Xylose. D-Xylose + 1,4-beta-D-Xylan <=> 1,4-beta-D-Xylan + H2O (R01433, EC 3.2.1.37). Catalysed by xylan 1,4-beta-xylosidase: G6053_15835.
- Arabinan => L-Arabinose. Arabinan + H2O <=> Arabinan + L-Arabinose (R01762, EC 3.2.1.55). Catalysed by alpha-L-arabinofuranosidase: G6053_08795, G6053_27810, G6053_27815; arabinoxylan arabinofuranohydrolase: G6053_15890.
- D-Mannose => D-Mannose 6-phosphate. Protein N(pi)-phospho-L-histidine + D-Mannose <=> Protein histidine + D-Mannose 6-phosphate (R02630, EC 2.7.1.191). Catalysed by mannose PTS system EIIA component: G6053_00570.
- D-Fructose => D-Fructose 6-phosphate. ATP + D-Fructose <=> ADP + D-Fructose 6-phosphate (R00760, EC 2.7.1.4). Catalysed by fructokinase: G6053_21970.

## Modules complete in this genome
- UDP-Gal biosynthesis, Gal => UDP-Gal (M00554)
- UDP-GlcA/GalA biosynthesis, UDP-Glc => UDP-GlcA => UDP-GalA (M00999)
- GDP-Man biosynthesis, Fru-6P => GDP-Man (M01000)
